# beta-Alanine metabolism - Protaetiibacter intestinalis
KEGG pathway lyd00410
Organism: Protaetiibacter intestinalis (Prokaryotes > Bacteria > Actinomycetota > Protaetiibacter)
The steps and any description are KEGG's general ones. This genome's genes are matched to them by orthology.
Class: Metabolism > Metabolism of other amino acids

Reactions
  Propanoyl-CoA <=> Propenoyl-CoA. Propanoyl-CoA + Oxygen <=> Propenoyl-CoA + Hydrogen peroxide (R12356, EC 1.3.3.6). Catalysed by acyl-CoA oxidase: D7I47_05075.
  3-Oxopropanoate => Acetyl-CoA. 3-Oxopropanoate + CoA + NAD+ <=> Acetyl-CoA + CO2 + NADH + H+ (R00705, EC 1.2.1.18, 1.2.1.27). Catalysed by malonate-semialdehyde dehydrogenase (acetylating) / methylmalonate-semialdehyde dehydrogenase: D7I47_09465.
  3-Oxopropanoate => Acetyl-CoA. 3-Oxopropanoate + CoA + NADP+ <=> Acetyl-CoA + CO2 + NADPH + H+ (R00706, EC 1.2.1.18). Catalysed by malonate-semialdehyde dehydrogenase (acetylating) / methylmalonate-semialdehyde dehydrogenase: D7I47_09465.
  beta-Alanine <=> 3-Oxopropanoate. beta-Alanine + 2-Oxoglutarate <=> 3-Oxopropanoate + L-Glutamate (R00908, EC 2.6.1.19, 2.6.1.55). Catalysed by 4-aminobutyrate aminotransferase / (S)-3-amino-2-methylpropionate transaminase / 5-aminovalerate transaminase: gabT (D7I47_11655), gabT (D7I47_11670); taurine---2-oxoglutarate transaminase: D7I47_10035.
  beta-Alanine => Pantothenate. ATP + (R)-Pantoate + beta-Alanine <=> AMP + Diphosphate + Pantothenate (R02473, EC 6.3.2.1). Catalysed by pantoate--beta-alanine ligase: D7I47_04920.
  5,6-Dihydrouracil <=> 3-Ureidopropionate. 5,6-Dihydrouracil + H2O <=> 3-Ureidopropionate (R02269, EC 3.5.2.2). Catalysed by dihydropyrimidinase: hydA (D7I47_10005).
  3-Ureidopropionate <=> beta-Alanine. 3-Ureidopropionate + H2O <=> beta-Alanine + CO2 + Ammonia (R00905, EC 3.5.1.6). Catalysed by beta-ureidopropionase: D7I47_10000.
  3-Aminopropanal => beta-Alanine. 3-Aminopropanal + NAD+ + H2O <=> beta-Alanine + NADH + H+ (R00904, EC 1.2.1.3). Catalysed by aldehyde dehydrogenase (NAD+): D7I47_10730, D7I47_11830.
  4-Aminobutyraldehyde => 4-Aminobutanoate. 4-Aminobutyraldehyde + NAD+ + H2O <=> 4-Aminobutanoate + NADH + H+ (R02549, EC 1.2.1.3). Catalysed by aldehyde dehydrogenase (NAD+): D7I47_10730, D7I47_11830.
